263819.5 (emmamglass/ProbioticsAndWomensHealth): Chloroalkane and chloroalkene degradation
Organism: Yersinia aleksiciae
6 reactions and 9 genes.
The model file names no subsystems; reactions are grouped by the subsystem or pathway that their identifiers have in BiGG, VMH, KEGG or MetaCyc, so a group may be only a fragment of its pathway.
Identifiers like dia:Dtpsy_1592 are KEGG genes, often of other species, which seem to stand in for this genome's matching genes.

reaction | equation | compartment | EC | gene rule | PMID
rxn03669_c: cis-1,3-Dichloropropene chlorohydrolase | cis-1,3-Dichloropropene + H2O <=> H+ + Cl- + cis-3-Chloro-2-propene-1-ol | cytosol | 3.8.1.5 | dia:Dtpsy_1592 | -
rxn03596_c: 1,2-Dichloroethane halidohydrolase | Dutch liquid + H2O <=> 2-Chloroethanol + H+ + Cl- | cytosol | 3.8.1.5 | dia:Dtpsy_1592 | -
rxn03668_c: trans-1,3-Dichloropropene chlorohydrolase | trans-1,3-Dichloropropene + H2O <=> trans-3-Chloro-2-propene-1-ol + H+ + Cl- | cytosol | 3.8.1.5 | dia:Dtpsy_1592 | -
rxn03597_c: 2-Chloroethanol:Cytochrome C Oxidoreductase | Pyrroloquinoline-quinone + 2-Chloroethanol => 2-Chloroethanal + PQQH2 | cytosol | 1.1.2.8 | psee:FRP1_13300 | -
rxn14089_c: cis-3-Chloro-2-propene-1-ol:NAD+ oxidoreductase | cis-3-Chloro-2-propene-1-ol + NAD <=> cis-3-Chloroallyl aldehyde + NADH + H+ | cytosol | 1.1.1.1 | ncl:C5F47_08205 or reh:H16_B1699 or yak:ACZ76_02135 or trb:HB776_05105 or snz:DC008_01095 or yef:FORC2_1937 | -
rxn06926_c: Reduced Ferredoxin:Acetylene Oxidoreductase (Atp-Hydrolysing) | Ethyne + H2O + ATP + H+ + Reducedferredoxin <=> Ethylene + ADP + Phosphate + Oxidizedferredoxin | cytosol | 1.18.6.1 | tto:Thethe_01584 | -

Genes: ncl:C5F47_08205, reh:H16_B1699, yak:ACZ76_02135, trb:HB776_05105, snz:DC008_01095, yef:FORC2_1937, dia:Dtpsy_1592, psee:FRP1_13300, tto:Thethe_01584